benzoyl-β-D-glucopyranose biosynthesis

Organism: Anacardium occidentale
Source: CashewCyc enzyme list, placed on PMN pathways by enzyme name (computationally predicted pathway/genome database)

Steps:
1. benzoate + UDP-α-D-glucose => benzoyl-β-D-glucopyranose + UDP (EC 2.4.1; RXN-11660)
   enzyme: UDP-glucose: benzoate glucosyltransferase, encoded by Anaoc.0218s0006, Anaoc.0014s0056, Anaoc.0105s0006, Anaoc.0617s0015

Genes (4): Anaoc.0218s0006, Anaoc.0014s0056, Anaoc.0105s0006, Anaoc.0617s0015

Identifier: PWY-7468
Synonyms: benzoyl-β-D-glucose biosynthesis
Pathway class: Phenylpropanoid Derivative Biosynthesis
Linked pathways: benzoate -> benzoate biosynthesis I (CoA-dependent, β-oxidative)
Evidence in the reference record: experimental
References: PMID 16995908, 22639586, 21876149, 21443624, 20835386, 10536024, 15148404, 20040536, 23532069, 23258535

Summary (from the reference record of this pathway):
Avenacins are triterpene glucosides which act as phytoalexins and allelopathic agents conferring resistance against soil-borne pathogens and influencing the development of close neighbors [PMID 10536024, 16995908]. The occurrence of the phytoalexic avenacins appears to be restricted to the genus Avena which is an expression of a highly specialized defense biochemistry. In general, triterpenes are valued compounds with a wide range of commercial applications and because of that in the focus of metabolic engineering. One of the major goals is to re-introduce lost traits of resistance into cultivated crops [PMID 22639586]. As a general rule genes in plant biochemical pathways, unlike bacterial biochemical pathways, have been regarded as unlinked. However, the avenacin biosynthesis appears to be carried out by an avenacin biosynthetic gene cluster which implies a high degree of coordination regarding avenacin synthesis, transport and sequestration, all of which must be precisely orchestrated in time and space between different cell organelles and compartments [PMID 21876149, 15148404, 21443624, 20040536]. The formation of benzoyl-β-D-glucopyranose (this pathway) as acyl-donor is critical for the biosynthesis of avenacin A-2 (see avenacin A-2 biosynthesis) and the other benzoate acylated avenacin, i.e. avenacin B-2. It has been demonstrated that the C-21 acylation of the avenacin skeleton is pivotal for the biological activity of this antimicrobial agent [PMID 20835386]. The glucosylation of benzoate is catalyzed by two glucosyltransferases, SAD10 (UGT74H5) and UGT74H6 which are capable to glucosylate both anthranilate and benzoate. SAD10 appears to be included in the avenacin biosynthetic gene cluster but UGT74H6, although catalyzing the same reaction, albeit with lower efficiency, may have other or additional biochemical functions in Avena [PMID 23258535]. Co-expression of three SAD gens, i.e. SAD9 (anthranilate N-methyltransferase), SAD10 (N-methylanthranilate glucosyltransferase) and SAD7 (des-acyl avenacin A acyltransferase) demonstrated that those SAD genes are involved in consecutive steps of the acylation of avenacin and that a loss of any of them resulted in enhanced disease susceptibility of the respective mutant [PMID 23532069].
